Organism: Grallaria varia. Proteins placed by automatic annotation (unreviewed entries).

Member: phosphatidylinositol N-acetylglucosaminyltransferase (EC 2.4.1.198). Genes: Piga (GRAVAR_R00745, A0A7K8ZJX0)
  a 1,2-diacyl-sn-glycero-3-phospho-(1D-myo-inositol) + UDP-N-acetyl-alpha-D-glucosamine = a 6-(N-acetyl-alpha-D-glucosaminyl)-1-(1,2-diacyl-sn-glycero-3-phospho)-1D-myo-inositol + UDP + H(+) [RHEA:14789]
Other members. Genes: Pigu (GRAVAR_R07195, A0A7K8ZBE8), Pigk (GRAVAR_R11223, A0A7K8ZLC6), Pigw (GRAVAR_R05993, A0A7K8ZLG5), Pigx (GRAVAR_R10868, A0A7K8ZMY4), Pigs (GRAVAR_R10511, A0A7K8ZQ69), Pigp (GRAVAR_R03981, A0A7K8ZRK9), Pigv (GRAVAR_R12628, A0A7K8ZTZ1), Pigh (GRAVAR_R00668, A0A7K8ZVE2), Pigg (GRAVAR_R02922, A0A7K9A0R5), Pigm (GRAVAR_R13215, A0A7K9A1S8), Pigc (GRAVAR_R05683, A0A7K9A4G8), Pigl (GRAVAR_R01612, A0A7K9A5D3), Pigf (GRAVAR_R10072, A0A7K9A820)

Pathway: glycosylphosphatidylinositol-anchor biosynthesis (glycolipid biosynthesis) in Grallaria varia.
